Organism: Allochromatium palmeri. Proteins placed by automatic annotation (unreviewed entries).

Sub-pathway: isocitrate from oxaloacetate
Step 1 of 2: citrate synthase (unknown stereospecificity) (EC 2.3.3.16); citrate (Si)-synthase (EC 2.3.3.1). Genes: GJ668_02900 (A0A6N8E985), GJ668_14885 (A0A6N8EFP1)
  oxaloacetate + acetyl-CoA + H2O = citrate + CoA + H(+) [RHEA:16845]
Step 1 of 2: citrate synthase (unknown stereospecificity) (EC 2.3.3.16); citrate (Si)-synthase (EC 2.3.3.1); 2-methylcitrate synthase (EC 2.3.3.5). Genes: prpC (GJ668_14550, A0A6N8EDJ0)
  oxaloacetate + acetyl-CoA + H2O = citrate + CoA + H(+) [RHEA:16845]
  propanoyl-CoA + oxaloacetate + H2O = (2S,3S)-2-methylcitrate + CoA + H(+) [RHEA:23780]
Step 2 of 2: aconitate hydratase (EC 4.2.1.3). Genes: acnA (GJ668_07965, A0A6N8EA54)
  citrate = D-threo-isocitrate [RHEA:10336]

Sub-pathway: succinate from succinyl-CoA (ligase route)
Step 1 of 1: succinate--CoA ligase (ADP-forming) (EC 6.2.1.5); succinate--CoA ligase (GDP-forming) (EC 6.2.1.4). Genes: sucD (GJ668_11155, A0A6N8EBU7), sucC (GJ668_11160, A0A6N8EG60)
  succinate + ATP + CoA = succinyl-CoA + ADP + phosphate [RHEA:17661]
  GTP + succinate + CoA = succinyl-CoA + GDP + phosphate [RHEA:22120]

Sub-pathway: fumarate from succinate (eukaryal route)
Step 1 of 1: succinate dehydrogenase (EC 1.3.5.1). Genes: sdhA (GJ668_06025, A0A6N8EE93)
  a quinone + succinate = fumarate + a quinol [RHEA:40523]

Not placed at a step:
Other members. Genes: sdhD (GJ668_06030, A0A6N8E943)

Pathway: tricarboxylic acid cycle (carbohydrate metabolism) in Allochromatium palmeri.
